Lrrfip1
Organism: Rattus norvegicus (translated from human by orthology)
Evidence: text mining, prediction, high-throughput screens or automatic expansion of pathway diagrams; not curated as such by hand
Identifier: A0A8I5Y5U1

Text-mined or predicted regulation:
- Gsk3b acts on Lrrfip1 [NetworKIN; PMID 17570479]
- Mapk8 acts on Lrrfip1 [NetworKIN; PMID 17570479]
- Transcription factors without a cited paper, each regulates transcription of Lrrfip1: A0A8I5ZMQ8, Hnf4a, Spi1, Tal1, Tfap2c [PAZAR, ReMap, DoRothEA confidence B]; A0A8I5ZW83, A0A8I5ZY95, A0A8I6AMA1, A6HIJ2, A6HL66, A6HTZ6, A6I0N3, A6IHA5, A6JL60, A6K4S7, Arid3a, Atf3, Bach2, Bcl6, Bhlhe40, Creb1, Crem, Cux1, Elf3, Esrra, Etv1, Etv4, Fli1, Fosl2, Grhl2, Hnf4g, Hsf1, Jund, Klf1, Maf, Max, Maz, Mbd1, Mxi1, Myc, Myod1, Nfe2, Nfic, Nfkb1, Nfkb2, Nr2f2, Nr2f6, Pax5, Pgr, Prdm14, Q6MG87, Rela, Relb, Runx1, Runx2, Rxra, Sp1, Stat5b, Tcf12, Tcf3, Terf1, Terf2, Twist1, Yy1, Zbtb7a, Zeb1, Zfp263, Zfp658, Znf143, Znf750 [ReMap, DoRothEA confidence D]; A6HC66, Erg, Foxp1, Klf6, Mnt [ARACNe-GTEx, ReMap, DoRothEA confidence C]; Egr1, Fos, Foxa1, Gata2, Gata3, Mitf [PAZAR, DoRothEA confidence D]; Esr1 [HOCOMOCO, PAZAR, ReMap, DoRothEA confidence B]; Esr2 [HOCOMOCO, JASPAR, ReMap, DoRothEA confidence C]; Ets1 [ARACNe-GTEx, PAZAR, ReMap, DoRothEA confidence B]; Snai2 [HOCOMOCO, ReMap, DoRothEA confidence C]